D-ribose degradation in Streptomyces violaceoruber

Class: Carbohydrate metabolism. Proteins placed by automatic annotation (unreviewed entries).

Sub-pathway: D-ribose 5-phosphate from beta-D-ribopyranose
Step 1 of 2: D-ribose pyranase (EC 5.4.99.62). Genes: rbsD (B1H20_30940, A0A1V0UK78)
  beta-D-ribopyranose = beta-D-ribofuranose [RHEA:25432]
Step 2 of 2: ribokinase (EC 2.7.1.15). Genes: rbsK (B1H20_07045, A0A1V0U7U8), rbsK (B1H20_30935, A0A1V0UJQ1)
  D-ribose + ATP = D-ribose 5-phosphate + ADP + H(+) [RHEA:13697]
